Coenzyme A biosynthesis in Lentzea alba

Class: Cofactor biosynthesis. Proteins placed by automatic annotation (unreviewed entries).

Sub-pathway: CoA from (R)-pantothenate
Step 1 of 5: pantothenate kinase (EC 2.7.1.33). Genes: coaX (G7043_11375, A0A7C9RQ41)
  (R)-pantothenate + ATP = (R)-4'-phosphopantothenate + ADP + H(+) [RHEA:16373]
Step 3 of 5: phosphopantothenoylcysteine decarboxylase (EC 4.1.1.36); phosphopantothenate--cysteine ligase (CTP) (EC 6.3.2.5). Genes: coaBC (G7043_17685, A0A7C9RQB3)
  N-[(R)-4-phosphopantothenoyl]-L-cysteine + H(+) = (R)-4'-phosphopantetheine + CO2 [RHEA:16793]
  (R)-4'-phosphopantothenate + L-cysteine + CTP = N-[(R)-4-phosphopantothenoyl]-L-cysteine + CMP + diphosphate + H(+) [RHEA:19397]
Step 4 of 5: pantetheine-phosphate adenylyltransferase (EC 2.7.7.3). Genes: coaD (G7043_02210, A0A7C9VS14)
  (R)-4'-phosphopantetheine + ATP + H(+) = 3'-dephospho-CoA + diphosphate [RHEA:19801]
Step 5 of 5: dephospho-CoA kinase (EC 2.7.1.24). Genes: coaE (G7043_41960, A0A7C9W8J8)
  3'-dephospho-CoA + ATP = ADP + CoA + H(+) [RHEA:18245]
